A KEGG organism pathway
Organism: Rattus norvegicus (rat) (Eukaryotes > Animals > Mammals > Rodents)
Genes are placed on KEGG's reference pathway by orthology. The organism may not use every step.

Interactions and regulation (reference wiring, genes placed by orthology):
- Leukotriene B4/8(S)-HETE activates Ppara by phosphorylation.
- 9-cis-Retinoic acid activates Rxra/Rxrb/Rxrg by phosphorylation.
- The complex of Ppara + Rxra/Rxrb/Rxrg induces expression of Hmgcs2/Hmgcs1, Apoa1, Apoa2, Apoc3, Apoa5, Pltp, Me1/Me3, Scd group (Scd, Scd4, Scd3, Scd2), Fads2, Cyp7a1, Cyp8b1, Nr1h3, Dbi/Dbil5/102553848 [DBI], Fabp1, Slc27a4/Slc27a1, Lpl, Acsl4 group (Acsl4, Acsl3, Acsl6, Acsl1, Acsl5, Acsbg1, Acsbg2, Acsbg3), Ehhadh, Cyp4a2l1 group (Cyp4a2l1, Cyp4a2, Cyp4a8, Cyp4a3, Cyp4a1), Acaa1a/Acaa1b, Scp2, Acox1/Acox3/Acox2, Cpt1a/Cpt1b/Cpt1c, Cpt2, Acadm, Angptl4 and Ucp1.
- The complex of Ppard + Rxra/Rxrb/Rxrg induces expression of Fabp3, Cpt1a/Cpt1b/Cpt1c, Acadl, Lpl, Acox1/Acox3/Acox2, Angptl4, Ucp1, Ilk, Pdpk1 and Ubc.
- 9(S)-HODE/13(S)-HODE activates Pparg by phosphorylation.
- The complex of Pparg + Rxra/Rxrb/Rxrg induces expression of Scd group, Nr1h3, Cyp27a1, Slc27a4/Slc27a1, Cd36l2 group (Cd36l2, Cd36, Cd36l1, 134486712 [CD36]), Lpl, Olr1, Acsl4 group, Cpt1a/Cpt1b/Cpt1c, Angptl4, Plin1 group (Plin1, Plin2, Plin4, Plin5), Fabp4, Adipoq, Sorbs1, Mmp1b/Mmp1, Ucp1, Pck2/Pck1, Aqp7 and Gk2/Gykl1/Gk.

Genes:
- 102553848: acyl-CoA-binding protein-like [K08762]
- 108348948: fatty acid-binding protein 5, epidermal [K08754]
- Acsl4 (113976): long-chain-fatty-acid--CoA ligase 4 [K01897; EC 6.2.1.3]
- Acsl3 (114024): long-chain-fatty-acid--CoA ligase 3 [K01897; EC 6.2.1.3]
- Acsl6 (117243): long-chain-fatty-acid--CoA ligase 6 [K01897; EC 6.2.1.3]
- Cd36l2 (120093085): platelet glycoprotein 4-like [K06259]
- Cyp4a2l1 (120102953): cytochrome P450, family 4, subfamily a, polypeptide 2 like 1 [K07425; EC 1.14.14.80]
- 134486712: platelet glycoprotein 4-like [K06259]
- Apoa5 (140638): apolipoprotein A-V precursor [K09025]
- Fabp5 (140868): fatty acid-binding protein 5 [K08754]
- Olr1 (140914): oxidized low-density lipoprotein receptor 1 [K08763]
- Ilk (170922): integrin-linked protein kinase [K06272; EC 2.7.11.1]
- Ehhadh (171142): peroxisomal bifunctional enzyme [K07514; EC 4.2.1.17, 1.1.1.35, 5.3.3.8]
- Acsbg1 (171410): long-chain-fatty-acid--CoA ligase ACSBG1 [K15013; EC 6.2.1.3]
- Acaa1a (24157): 3-ketoacyl-CoA thiolase A, peroxisomal [K07513; EC 2.3.1.16]
- Acadm (24158): medium-chain specific acyl-CoA dehydrogenase, mitochondrial precursor [K00249; EC 1.3.8.7]
- Apoc3 (24207): apolipoprotein C-III precursor [K08759]
- Cyp4a2 (24306): cytochrome P450 4A2 [K07425; EC 1.14.14.80]
- Fabp1 (24360): fatty acid-binding protein, liver [K08750]
- Hmgcs2 (24450): hydroxymethylglutaryl-CoA synthase, mitochondrial precursor [K01641; EC 2.3.3.10]
- Lpl (24539): lipoprotein lipase precursor [K01059; EC 3.1.1.34]
- Me1 (24552): NADP-dependent malic enzyme [K00029; EC 1.1.1.40]
- Scd (246074): acyl-CoA desaturase 1 [K00507; EC 1.14.19.1]
- Adipoq (246253): adiponectin precursor [K07296]
- Ucp1 (24860): mitochondrial brown fat uncoupling protein 1 [K08769]
- Dbi (25045): acyl-CoA-binding protein [K08762]
- Apoa1 (25081): apolipoprotein A-I preproprotein [K08757]
- Rxra (25271): retinoic acid receptor RXR-alpha [K08524]
- Acadl (25287): long-chain specific acyl-CoA dehydrogenase, mitochondrial precursor [K00255; EC 1.3.8.8]
- Acsl1 (25288): long-chain-fatty-acid--CoA ligase 1 [K01897; EC 6.2.1.3]
- Acox2 (252898): peroxisomal acyl-coenzyme A oxidase 2 [K10214; EC 1.17.99.3]
- Cpt2 (25413): carnitine O-palmitoyltransferase 2, mitochondrial precursor [K08766; EC 2.3.1.21]
- Cyp7a1 (25428): cytochrome P450 7A1 [K00489; EC 1.14.14.23]
- Fabp6 (25440): gastrotropin [K08755]
- Scp2 (25541): non-specific lipid-transfer protein [K08764; EC 2.3.1.176]
- Fabp2 (25598): fatty acid-binding protein, intestinal [K08751]
- Plin1 (25629): perilipin-1 [K08768]
- Apoa2 (25649): apolipoprotein A-II preproprotein [K08758]
- Pparg (25664): peroxisome proliferator-activated receptor gamma isoform 1 [K08530]
- Ppard (25682): peroxisome proliferator-activated receptor delta [K04504]
- Ppara (25747): peroxisome proliferator-activated receptor alpha [K07294]
- Cpt1b (25756): carnitine O-palmitoyltransferase 1, muscle isoform [K19523; EC 2.3.1.21]
- Cpt1a (25757): carnitine O-palmitoyltransferase 1, liver isoform [K08765; EC 2.3.1.21]
- Cyp4a8 (266674): cytochrome P450 4A12 [K07425; EC 1.14.14.80]
- Gk2 (289481): glycerol kinase 2 [K00864; EC 2.7.1.30]
- Gykl1 (291468): glycerol kinase-like 1 [K00864; EC 2.7.1.30]
- Slc27a6 (291582): long-chain fatty acid transport protein 6 [K08749]
- Aqp7 (29171): aquaporin-7 [K08771]
- Cd36 (29184): platelet glycoprotein 4 [K06259]
- Hmgcs1 (29637): hydroxymethylglutaryl-CoA synthase, cytoplasmic [K01641; EC 2.3.3.10]
- Pltp (296371): phospholipid transfer protein precursor [K08761]
- Plin2 (298199): perilipin-2 isoform 1 [K17284]
- Cyp4a3 (298423): cytochrome P450 4A14 [K07425; EC 1.14.14.80]
- Mmp1b (300338): interstitial collagenase B [K01388; EC 3.4.24.7]
- Mmp1 (300339): interstitial collagenase precursor [K01388; EC 3.4.24.7]
- Acsbg2 (301120): long-chain-fatty-acid--CoA ligase ACSBG2 [K15013; EC 6.2.1.3]
- Cyp27a1 (301517): sterol 26-hydroxylase, mitochondrial [K00488; EC 1.14.15.15]
- Cpt1c (308579): carnitine O-palmitoyltransferase 1, brain isoform [K19524; EC 2.3.1.21]
- Slc27a4 (311839): long-chain fatty acid transport protein 4 [K08745; EC 6.2.1.-]
- Acsbg3 (316124): uncharacterized protein LOC316124 [K15013; EC 6.2.1.3]
- Pck2 (361042): phosphoenolpyruvate carboxykinase [GTP], mitochondrial [K01596; EC 4.1.1.32]
- Me3 (361602): NADP-dependent malic enzyme, mitochondrial [K00029; EC 1.1.1.40]
- Rxrb (361801): retinoic acid receptor RXR-beta [K08525]
- Pck1 (362282): phosphoenolpyruvate carboxykinase, cytosolic [GTP] [K01596; EC 4.1.1.32]
- Angptl4 (362850): angiopoietin-related protein 4 precursor [K08767]
- Plin4 (363331): perilipin-4 isoform X1 [K20254]
- Scd4 (499358): stearoyl-CoA desaturase 4 [K00507; EC 1.14.19.1]
- Cd36l1 (499985): Cd36 antigen-like [K06259]
- Acaa1b (501072): 3-ketoacyl-CoA thiolase B, peroxisomal precursor [K07513; EC 2.3.1.16]
- Plin5 (501283): perilipin-5 [K20255]
- Ubc (50522): polyubiquitin-C precursor [K08770]
- Cyp4a1 (50549): cytochrome P450 4A10 [K07425; EC 1.14.14.80]
- Acox1 (50681): peroxisomal acyl-coenzyme A oxidase 1 [K00232; EC 1.3.3.6]
- Nr1h3 (58852): oxysterols receptor LXR-alpha [K08536]
- Dbil5 (59116): diazepam-binding inhibitor-like 5 [K08762]
- Slc27a2 (65192): long-chain fatty acid transport protein 2 [K08746; EC 6.2.1.-, 6.2.1.3]
- Scd3 (681458): acyl-CoA desaturase 3 [K00507; EC 1.14.19.1]
- Sorbs1 (686098): sorbin and SH3 domain-containing protein 1 [K06086]
- Slc27a5 (79111): bile acyl-CoA synthetase precursor [K08748; EC 6.2.1.7]
- Fabp3 (79131): fatty acid-binding protein, heart [K08752]
- Gk (79223): glycerol kinase [K00864; EC 2.7.1.30]
- Fabp4 (79451): fatty acid-binding protein, adipocyte [K08753]
- Fabp7 (80841): fatty acid-binding protein, brain [K08756]
- Pdpk1 (81745): 3-phosphoinositide-dependent protein kinase 1 [K06276; EC 2.7.11.1]
- Cyp8b1 (81924): 7-alpha-hydroxycholest-4-en-3-one 12-alpha-hydroxylase precursor [K07431; EC 1.14.14.139]
- Fads2 (83512): acyl-CoA 6-desaturase [K10226; EC 1.14.19.3]
- Acox3 (83522): peroxisomal acyl-coenzyme A oxidase 3 [K00232; EC 1.3.3.6]
- Rxrg (83574): retinoic acid receptor RXR-gamma [K08526]
- Scd2 (83792): stearoyl-CoA desaturase 2 [K00507; EC 1.14.19.1]
- Slc27a1 (94172): long-chain fatty acid transport protein 1 [K08745; EC 6.2.1.-]
- Acsl5 (94340): long-chain-fatty-acid--CoA ligase 5 [K01897; EC 6.2.1.3]

Compounds on the reference map, across all species:
Leukotriene B4; 13(S)-HODE; 9(S)-HODE; 8(S)-HETE; 9-cis-Retinoic acid

The pathway described above: PPAR signaling pathway - Rattus norvegicus (rat)
KEGG pathway rno03320
Class: Organismal Systems > Endocrine system

Peroxisome proliferator-activated receptors (PPARs) are nuclear hormone receptors that are activated by fatty acids and their derivatives. PPAR has three subtypes (PPARalpha, beta/delta, and gamma) showing different expression patterns in vertebrates. Each of them is encoded in a separate gene and binds fatty acids and eicosanoids. PPARalpha plays a role in the clearance of circulating or cellular lipids via the regulation of gene expression involved in lipid metabolism in liver and skeletal muscle. PPARbeta/delta is involved in lipid oxidation and cell proliferation. PPARgamma promotes adipocyte differentiation to enhance blood glucose uptake.

Related pathways:
- Fatty acid degradation; Primary bile acid biosynthesis; Glycerophospholipid metabolism; Adipocytokine signaling pathway

References:
- Takahashi N et al. [The structures and functions of peroxisome proliferator-activated receptors (PPARs)] Nippon Rinsho 63:557-64 (2005)
- Fujii H. [PPARs-mediated intracellular signal transduction] Nippon Rinsho 63:565-71 (2005)
- Takada I and Kato S. [PPARs target genes] Nippon Rinsho 63:573-7 (2005)
- Inoue H. [Endogenous ligands for PPARs] Nippon Rinsho 63:578-83 (2005)
- Feige JN et al. From molecular action to physiological outputs: peroxisome proliferator-activated receptors are nuclear receptors at the crossroads of key cellular functions. Prog Lipid Res 45:120-59 (2006) doi:10.1016/j.plipres.2005.12.002
- Desvergne B et al. Transcriptional regulation of metabolism. Physiol Rev 86:465-514 (2006) doi:10.1152/physrev.00025.2005
- Mandard S et al. Peroxisome proliferator-activated receptor alpha target genes. Cell Mol Life Sci 61:393-416 (2004) doi:10.1007/s00018-003-3216-3
- Desvergne B and Wahli W. Peroxisome proliferator-activated receptors: nuclear control of metabolism. Endocr Rev 20:649-88 (1999) doi:10.1210/edrv.20.5.0380
- Savage DB. PPARgamma as a metabolic regulator: insights from genomics and pharmacology. Expert Rev Mol Med 2005:1-16 (2005) doi:10.1017/S1462399405008793
- Semple RK et al. PPAR gamma and human metabolic disease. J Clin Invest 116:581-9 (2006) doi:10.1172/JCI28003
- Lehrke M and Lazar MA. The many faces of PPARgamma. Cell 123:993-9 (2005) doi:10.1016/j.cell.2005.11.026
- Hauner H. The mode of action of thiazolidinediones. Diabetes Metab Res Rev 18 Suppl 2:S10-5 (2002) doi:10.1002/dmrr.249
